L-arginine biosynthesis in Candidatus Marinarcus aquaticus

Class: Amino-acid biosynthesis. Proteins placed by automatic annotation (unreviewed entries).

Sub-pathway: N(2)-acetyl-L-ornithine from L-glutamate
Step 1 of 4: amino-acid N-acetyltransferase (EC 2.3.1.1); glutamate N-acetyltransferase (EC 2.3.1.35). Genes: argJ (CRV04_10815, A0A4Q0XNE3)
  L-glutamate + acetyl-CoA = N-acetyl-L-glutamate + CoA + H(+) [RHEA:24292]
  N(2)-acetyl-L-ornithine + L-glutamate = N-acetyl-L-glutamate + L-ornithine [RHEA:15349]
Step 2 of 4: acetylglutamate kinase (EC 2.7.2.8). Genes: argB (CRV04_07675, A0A4V1LNY9)
  N-acetyl-L-glutamate + ATP = N-acetyl-L-glutamyl 5-phosphate + ADP [RHEA:14629]
Step 3 of 4: N-acetyl-gamma-glutamyl-phosphate reductase (EC 1.2.1.38). Genes: argC (CRV04_00975, A0A4Q0XVH4)
  N-acetyl-L-glutamate 5-semialdehyde + phosphate + NADP(+) = N-acetyl-L-glutamyl 5-phosphate + NADPH + H(+) [RHEA:21588]

Sub-pathway: carbamoyl phosphate from bicarbonate
Step 1 of 1: carbamoyl-phosphate synthase (glutamine-hydrolyzing) (EC 6.3.5.5). Genes: carA (CRV04_05430, A0A4Q0XQC6)
  hydrogencarbonate + L-glutamine + 2 ATP + H2O = carbamoyl phosphate + L-glutamate + 2 ADP + phosphate + 2 H(+) [RHEA:18633]
  L-glutamine + H2O = L-glutamate + NH4(+) [RHEA:15889]
Step 1 of 1: carbamoyl-phosphate synthase (glutamine-hydrolyzing) (EC 6.3.5.5); carbamoyl-phosphate synthase (ammonia) (EC 6.3.4.16). Genes: carB (CRV04_12105, A0A4V1LNL9)
  hydrogencarbonate + L-glutamine + 2 ATP + H2O = carbamoyl phosphate + L-glutamate + 2 ADP + phosphate + 2 H(+) [RHEA:18633]
  hydrogencarbonate + NH4(+) + 2 ATP = carbamoyl phosphate + 2 ADP + phosphate + 2 H(+) [RHEA:18029]

Sub-pathway: L-arginine from L-ornithine and carbamoyl phosphate
Step 2 of 3: argininosuccinate synthase (EC 6.3.4.5). Genes: argG (CRV04_04535, A0A4Q0XT52)
  L-citrulline + L-aspartate + ATP = 2-(N(omega)-L-arginino)succinate + AMP + diphosphate + H(+) [RHEA:10932]
Step 3 of 3: argininosuccinate lyase (EC 4.3.2.1). Genes: argH (CRV04_00955, A0A4Q0XSZ8)
  2-(N(omega)-L-arginino)succinate = fumarate + L-arginine [RHEA:24020]
